Thiamine metabolism - Burkholderia multivorans ATCC 17616 (Tohoku)
KEGG pathway bmj00730
Organism: Burkholderia multivorans ATCC 17616 (Tohoku) (Prokaryotes > Bacteria > Betaproteobacteria > Burkholderia)
The steps and any description are KEGG's general ones. This genome's genes are matched to them by orthology.
Class: Metabolism > Metabolism of cofactors and vitamins

Thiamine biosynthesis, prokaryotes, AIR (+ DXP/glycine) => TMP/TPP (module M00895, partly present):
1) Sulfur-carrier protein => Adenylyl-[sulfur-carrier protein]. Reaction R07459. No gene is listed for this step.
2) Adenylyl-[sulfur-carrier protein] => Thiocarboxy-[sulfur-carrier protein]. Reaction R07461. No gene is listed for this step.
3) New starting compound: Glycine => Iminoglycine. Glycine + Oxygen <=> Iminoglycine + Hydrogen peroxide (R07463, EC 1.4.3.19). Catalysed by glycine oxidase: thiO (BMULJ_02941).
4) 1-Deoxy-D-xylulose 5-phosphate + Iminoglycine + Thiocarboxy-[sulfur-carrier protein] => 2-[(2R,5Z)-2-Carboxy-4-methylthiazol-5(2H)-ylidene]ethyl phosphate. 1-Deoxy-D-xylulose 5-phosphate + Iminoglycine + Thiocarboxy-[sulfur-carrier protein] <=> 2-[(2R,5Z)-2-Carboxy-4-methylthiazol-5(2H)-ylidene]ethyl phosphate + Sulfur-carrier protein + 2 H2O (R10247, EC 2.8.1.10). Catalysed by thiazole synthase: thiG (BMULJ_02939).
5) 2-[(2R,5Z)-2-Carboxy-4-methylthiazol-5(2H)-ylidene]ethyl phosphate => 2-(2-Carboxy-4-methylthiazol-5-yl)ethyl phosphate. Reaction R09977. No gene is listed for this step.
6) New starting compound: Aminoimidazole ribotide => 4-Amino-2-methyl-5-(phosphooxymethyl)pyrimidine. Aminoimidazole ribotide + S-Adenosyl-L-methionine <=> 4-Amino-2-methyl-5-(phosphooxymethyl)pyrimidine + 5'-Deoxyadenosine + L-Methionine + Formate + CO (R03472, EC 4.1.99.17). Catalysed by phosphomethylpyrimidine synthase: thiC (BMULJ_01163).
7) 4-Amino-2-methyl-5-(phosphooxymethyl)pyrimidine => 4-Amino-5-hydroxymethyl-2-methylpyrimidine diphosphate. ATP + 4-Amino-2-methyl-5-(phosphooxymethyl)pyrimidine <=> ADP + 4-Amino-5-hydroxymethyl-2-methylpyrimidine diphosphate (R04509, EC 2.7.4.7). Catalysed by hydroxymethylpyrimidine/phosphomethylpyrimidine kinase: thiD (BMULJ_00711), thiD (BMULJ_02011).
8) 4-Amino-5-hydroxymethyl-2-methylpyrimidine diphosphate + 2-(2-Carboxy-4-methylthiazol-5-yl)ethyl phosphate => Thiamin monophosphate. 4-Amino-5-hydroxymethyl-2-methylpyrimidine diphosphate + 2-(2-Carboxy-4-methylthiazol-5-yl)ethyl phosphate <=> Thiamin monophosphate + Diphosphate + CO2 (R10712, EC 2.5.1.3). Catalysed by thiamine-phosphate pyrophosphorylase: thiE (BMULJ_02938), thiE (BMULJ_03620).
9) Thiamin monophosphate => Thiamin diphosphate. ATP + Thiamin monophosphate <=> ADP + Thiamin diphosphate (R00617, EC 2.7.4.16). Catalysed by thiamine-monophosphate kinase: thiL (BMULJ_00482).

Thiamine salvage pathway, HMP/HET => TMP (module M00899, partly present):
1) 5-(2-Hydroxyethyl)-4-methylthiazole => 4-Methyl-5-(2-phosphooxyethyl)thiazole. Reaction R04448. No gene is listed for this step.
2) New starting compound: 4-Amino-5-hydroxymethyl-2-methylpyrimidine => 4-Amino-2-methyl-5-(phosphooxymethyl)pyrimidine. ATP + 4-Amino-5-hydroxymethyl-2-methylpyrimidine <=> ADP + 4-Amino-2-methyl-5-(phosphooxymethyl)pyrimidine (R03471, EC 2.7.1.49). Catalysed by hydroxymethylpyrimidine/phosphomethylpyrimidine kinase: thiD.
3) 4-Amino-2-methyl-5-(phosphooxymethyl)pyrimidine => 4-Amino-5-hydroxymethyl-2-methylpyrimidine diphosphate. Reaction R04509 (thiD), as in step 7 of module M00895.
4) 4-Amino-5-hydroxymethyl-2-methylpyrimidine diphosphate + 4-Methyl-5-(2-phosphooxyethyl)thiazole => Thiamin monophosphate. 4-Amino-5-hydroxymethyl-2-methylpyrimidine diphosphate + 4-Methyl-5-(2-phosphooxyethyl)thiazole <=> Diphosphate + Thiamin monophosphate (R03223, EC 2.5.1.3). Catalysed by thiamine-phosphate pyrophosphorylase: thiE.

Further reactions:
Thiamin monophosphate => Thiamine. Thiamin monophosphate + H2O <=> Thiamine + Orthophosphate (R02135, EC 3.1.3.100). Catalysed by ribosome biogenesis GTPase / thiamine phosphate phosphatase: engC (BMULJ_01012).
Thiamin diphosphate => Thiamin monophosphate. Thiamin diphosphate + H2O <=> Thiamin monophosphate + Orthophosphate (R00615, EC 3.6.1.-). Catalysed by ribosome biogenesis GTPase / thiamine phosphate phosphatase: engC.
Thiamin diphosphate => Thiamin triphosphate. Thiamin diphosphate + ADP <=> Thiamin triphosphate + AMP (R11319, EC 2.7.4.3). Catalysed by adenylate kinase: adk (BMULJ_02512).
D-Glyceraldehyde 3-phosphate + Pyruvate => 1-Deoxy-D-xylulose 5-phosphate. Pyruvate + D-Glyceraldehyde 3-phosphate <=> 1-Deoxy-D-xylulose 5-phosphate + CO2 (R05636, EC 2.2.1.7). Catalysed by 1-deoxy-D-xylulose-5-phosphate synthase: dxs (BMULJ_03696), dxs (BMULJ_05583).
[Enzyme]-cysteine + L-Cysteine => [Enzyme]-S-sulfanylcysteine. [Enzyme]-cysteine + L-Cysteine <=> [Enzyme]-S-sulfanylcysteine + L-Alanine (R07460, EC 2.8.1.7). Catalysed by cysteine desulfurase: iscS (BMULJ_02110), iscS (BMULJ_03329).

Compounds on the reference map, across all species:
NAD+; Pyridoxal phosphate; Pyruvate; Glycine; Thiamin diphosphate; L-Tyrosine; L-Cysteine; D-Glyceraldehyde 3-phosphate; Thiamine; Thiamin monophosphate; 4-Amino-5-hydroxymethyl-2-methylpyrimidine; Thiamine acetic acid; Thiamin triphosphate; Aminoimidazole ribotide; 5-(2-Hydroxyethyl)-4-methylthiazole; 4-Methyl-5-(2-phosphooxyethyl)thiazole; 4-Amino-2-methyl-5-(phosphooxymethyl)pyrimidine; 4-Amino-5-hydroxymethyl-2-methylpyrimidine diphosphate; Thiamine aldehyde; 1-Deoxy-D-xylulose 5-phosphate; Iminoglycine; Sulfur-carrier protein; [Enzyme]-cysteine; [Enzyme]-S-sulfanylcysteine; Adenylyl-[sulfur-carrier protein]; Thiocarboxy-[sulfur-carrier protein]; N-Formyl-4-amino-5-aminomethyl-2-methylpyrimidine; 2-[(2R,5Z)-2-Carboxy-4-methylthiazol-5(2H)-ylidene]ethyl phosphate; 2-(2-Carboxy-4-methylthiazol-5-yl)ethyl phosphate; 4-Amino-5-aminomethyl-2-methylpyrimidine; ADP-5-ethyl-4-methylthiazole-2-carboxylate

Related pathways:
Glycolysis / Gluconeogenesis; Purine metabolism; Glycine, serine and threonine metabolism; Cysteine and methionine metabolism; Phenylalanine, tyrosine and tryptophan biosynthesis; Vitamin B6 metabolism
